Organism: Mus musculus (translated from human by orthology)
Evidence: text mining, prediction, high-throughput screens or automatic expansion of pathway diagrams; not curated as such by hand

Text-mined or predicted regulation:
Transcription factors without a cited paper, each regulates transcription of [this gene product]: Ctcf, Hnf4a [PAZAR, DoRothEA confidence D]; Deaf1 [ARACNe-GTEx, ReMap, DoRothEA confidence C]; Tead2 [ReMap, DoRothEA confidence D]; Yy1 [ENCODE-proximal]

Target: Ptrhd1
Identifier: D3Z4S3
Protein name: Putative peptidyl-tRNA hydrolase PTRHD1